Pathway: Alanine, aspartate and glutamate metabolism - Allochromatium tepidum
KEGG pathway atep00250
Organism: Allochromatium tepidum (Prokaryotes > Bacteria > other Gammaproteobacteria > Allochromatium)
The steps and any description are KEGG's general ones. This genome's genes are matched to them by orthology.
Class: Metabolism > Amino acid metabolism

Reactions:
* L-Glutamate <=> Ammonia + 2-Oxoglutarate. L-Glutamate + NADP+ + H2O <=> 2-Oxoglutarate + Ammonia + NADPH + H+ (R00248, EC 1.4.1.13). Catalysed by glutamate synthase (NADPH) small chain: Atep_03610.
* L-Glutamine + 2-Oxoglutarate => L-Glutamate. 2 L-Glutamate + NADP+ <=> L-Glutamine + 2-Oxoglutarate + NADPH + H+ (R00114, EC 1.4.1.13). Catalysed by glutamate synthase (NADPH) small chain: Atep_03610.
* L-Glutamate => L-Glutamine. ATP + L-Glutamate + Ammonia <=> ADP + Orthophosphate + L-Glutamine (R00253, EC 6.3.1.2). Catalysed by glutamine synthetase: glnA (Atep_26470).
* L-Glutamine => Ammonia + L-Glutamate. L-Glutamine + H2O <=> L-Glutamate + Ammonia (R00256, EC 6.3.5.5). Catalysed by carbamoyl-phosphate synthase large subunit: carB (Atep_04280); carbamoyl-phosphate synthase small subunit: carA (Atep_04270).
* L-Glutamine => Carbamoyl phosphate. 2 ATP + L-Glutamine + HCO3- + H2O <=> 2 ADP + Orthophosphate + L-Glutamate + Carbamoyl phosphate (R00575, EC 6.3.5.5). Catalysed by carbamoyl-phosphate synthase large subunit: carB; carbamoyl-phosphate synthase small subunit: carA.
* L-Glutamine => D-Glucosamine 6-phosphate. L-Glutamine + D-Fructose 6-phosphate <=> L-Glutamate + D-Glucosamine 6-phosphate (R00768, EC 2.6.1.16). Catalysed by glutamine---fructose-6-phosphate transaminase (isomerizing): glmS (Atep_02170).
* L-Glutamine => 5-Phosphoribosylamine. 5-Phosphoribosylamine + Diphosphate + L-Glutamate <=> L-Glutamine + 5-Phospho-alpha-D-ribose 1-diphosphate + H2O (R01072, EC 2.4.2.14). Catalysed by amidophosphoribosyltransferase: purF (Atep_16080).
* L-Alanine => Pyruvate. L-Alanine + Glyoxylate <=> Pyruvate + Glycine (R00369, EC 2.6.1.44). Catalysed by alanine-glyoxylate transaminase / serine-glyoxylate transaminase / serine-pyruvate transaminase: Atep_07320.
* L-Aspartate <=> Oxaloacetate. L-Aspartate + 2-Oxoglutarate <=> Oxaloacetate + L-Glutamate (R00355, EC 2.6.1.1). Catalysed by aspartate aminotransferase: aspC (Atep_18540).
* L-Aspartate => Oxaloacetate. L-Aspartate + H2O + Oxygen <=> Oxaloacetate + Ammonia + Hydrogen peroxide (R00357, EC 1.4.3.16). Catalysed by L-aspartate oxidase: nadB (Atep_19300).
* L-Aspartate <=> D-Aspartate (R00491, EC 5.1.1.13). Catalysed by aspartate racemase: Atep_17640.
* L-Aspartate <=> L-Asparagine. ATP + L-Aspartate + L-Glutamine + H2O <=> AMP + Diphosphate + L-Asparagine + L-Glutamate (R00578, EC 6.3.5.4). Catalysed by asparagine synthase (glutamine-hydrolysing): Atep_09060, Atep_14960, Atep_24420, asnB (Atep_26830).
* L-Aspartate => N6-(1,2-Dicarboxyethyl)-AMP. GTP + IMP + L-Aspartate <=> GDP + Orthophosphate + N6-(1,2-Dicarboxyethyl)-AMP (R01135, EC 6.3.4.4). Catalysed by adenylosuccinate synthase: purA (Atep_18160).
* N6-(1,2-Dicarboxyethyl)-AMP => Fumarate. N6-(1,2-Dicarboxyethyl)-AMP <=> Fumarate + AMP (R01083, EC 4.3.2.2). Catalysed by adenylosuccinate lyase: purB (Atep_19420).
* L-Aspartate => N-Carbamoyl-L-aspartate. Carbamoyl phosphate + L-Aspartate <=> Orthophosphate + N-Carbamoyl-L-aspartate (R01397, EC 2.1.3.2). Catalysed by aspartate carbamoyltransferase catalytic subunit: pyrB (Atep_00920).
* L-Aspartate => N-(L-Arginino)succinate. ATP + L-Citrulline + L-Aspartate <=> AMP + Diphosphate + N-(L-Arginino)succinate (R01954, EC 6.3.4.5). Catalysed by argininosuccinate synthase: argG (Atep_13430).
* N-(L-Arginino)succinate => Fumarate. N-(L-Arginino)succinate <=> Fumarate + L-Arginine (R01086, EC 4.3.2.1). Catalysed by argininosuccinate lyase: argH (Atep_09520).

Compounds on the reference map, across all species:
Ammonia; Pyruvate; L-Glutamate; 2-Oxoglutarate; Oxaloacetate; L-Alanine; Succinate; L-Aspartate; L-Glutamine; Fumarate; L-Asparagine; Citrate; Carbamoyl phosphate; Succinate semialdehyde; 4-Aminobutanoate; D-Glucosamine 6-phosphate; D-Aspartate; N-Carbamoyl-L-aspartate; 2-Oxoglutaramate; N-Acetyl-L-aspartate; 2-Oxosuccinamate; 5-Phosphoribosylamine; N-(L-Arginino)succinate; N6-(1,2-Dicarboxyethyl)-AMP; (S)-1-Pyrroline-5-carboxylate; N-Acetylaspartylglutamate; beta-Citryl-L-glutamate; N-Acetylaspartylglutamylglutamate

Related pathways:
* Glycolysis / Gluconeogenesis; Citrate cycle (TCA cycle); Arginine biosynthesis; Purine metabolism; Pyrimidine metabolism; Glycine, serine and threonine metabolism; Monobactam biosynthesis; Lysine biosynthesis; Arginine and proline metabolism; Histidine metabolism; beta-Alanine metabolism; Cyanoamino acid metabolism; D-Amino acid metabolism; Glutathione metabolism; Amino sugar and nucleotide sugar metabolism; Pyruvate metabolism; Glyoxylate and dicarboxylate metabolism; Butanoate metabolism; C5-Branched dibasic acid metabolism; Nicotinate and nicotinamide metabolism; Pantothenate and CoA biosynthesis; Porphyrin metabolism; Nitrogen metabolism
